MapMan bin: RNA biosynthesis > transcriptional activation > NF-Y transcription factor complex > NF-YB component
Species: Cyanidioschyzon merolae
Database: MapMan bin assignment (Mercator4 X4, Ensembl Plants 39)
Identifier: 15.7.54.2
Parent bin: RNA biosynthesis > transcriptional activation > NF-Y transcription factor complex

Genes assigned to this bin (1):
- CMR350C
